A KEGG organism pathway
Organism: Staphylococcus xylosus SMQ-121 (Prokaryotes > Bacteria > Bacilli > Staphylococcus)
Genes are placed on KEGG's reference pathway by orthology. The organism may not use every step.

Reactions
- Chloroacetic acid => Glycolate. Chloroacetic acid + H2O <=> Glycolate + Hydrochloric acid (R05287, EC 3.8.1.2). Catalysed by 2-haloacid dehalogenase: SXYLSMQ121_0391.
- 4-Chlorocatechol => 5-Chloro-2-hydroxymuconic semialdehyde. 4-Chlorocatechol + Oxygen <=> 5-Chloro-2-hydroxymuconic semialdehyde (R05406, EC 1.13.11.2). Catalysed by catechol 2,3-dioxygenase: SXYLSMQ121_0405, SXYLSMQ121_1618.

Name of this pathway: Chlorocyclohexane and chlorobenzene degradation - Staphylococcus xylosus SMQ-121
KEGG pathway sxl00361
Class: Metabolism > Xenobiotics biodegradation and metabolism
